One subsystem of EMBL GEMs Lentzea guizhouensis DHS C013, a genome-scale metabolic model of Lentzea guizhouensis DHS C013: 144 reactions and 91 genes.
The model file names no subsystems; reactions are grouped by the subsystem or pathway that their identifiers have in BiGG, VMH, KEGG or MetaCyc, so a group may be only a fragment of its pathway.

reaction | equation | compartment | EC | gene rule | PMID
1,2 diacylglycerol transport via flipping (periplasm to cytoplasm, n-C12:0) | 1,2-Diacyl-sn-glycerol (didodecanoyl, n-C12:0) [periplasm] -> 1,2-Diacyl-sn-glycerol (didodecanoyl, n-C12:0) [cytosol] | several | - | - | -
1,2 diacylglycerol transport via flipping (periplasm to cytoplasm, n-C14:0) | 1,2-Diacyl-sn-glycerol (ditetradecanoyl, n-C14:0) [periplasm] -> 1,2-Diacyl-sn-glycerol (ditetradecanoyl, n-C14:0) [cytosol] | several | - | - | -
1,2 diacylglycerol transport via flipping (periplasm to cytoplasm, n-C14:1) | 1,2-Diacyl-sn-glycerol (ditetradec-7-enoyl, n-C14:1) [periplasm] -> 1,2-Diacyl-sn-glycerol (ditetradec-7-enoyl, n-C14:1) [cytosol] | several | - | - | -
1,2 diacylglycerol transport via flipping (periplasm to cytoplasm, n-C16:1) | 1,2-Diacyl-sn-glycerol (dihexadec-9-enoyl, n-C16:1) [periplasm] -> 1,2-Diacyl-sn-glycerol (dihexadec-9-enoyl, n-C16:1) [cytosol] | several | - | - | -
1,2 diacylglycerol transport via flipping (periplasm to cytoplasm, n-C18:0) | 1,2-Diacyl-sn-glycerol (dioctadecanoyl, n-C18:0) [periplasm] -> 1,2-Diacyl-sn-glycerol (dioctadecanoyl, n-C18:0) [cytosol] | several | - | - | -
1,2 diacylglycerol transport via flipping (periplasm to cytoplasm, n-C18:1) | 1,2-Diacyl-sn-glycerol (dioctadec-11-enoyl, n-C18:1) [periplasm] -> 1,2-Diacyl-sn-glycerol (dioctadec-11-enoyl, n-C18:1) [cytosol] | several | - | - | -
2-Acyl-sn-glycero-3-phosphatidate (n-C12:0) transporter via facilitated diffusion (periplasm) | 2-dodecanoyl-sn-glycerol 3-phosphate [periplasm] -> 2-dodecanoyl-sn-glycerol 3-phosphate [cytosol] | several | - | - | -
2-Acyl-sn-glycero-3-phosphatidate (n-C14:0) transporter via facilitated diffusion (periplasm) | 2-tetradecanoyl-sn-glycerol 3-phosphate [periplasm] -> 2-tetradecanoyl-sn-glycerol 3-phosphate [cytosol] | several | - | - | -
2-Acyl-sn-glycero-3-phosphatidate (n-C14:1) transporter via facilitated diffusion (periplasm) | 2-tetradec-7-enoyl-sn-glycerol 3-phosphate [periplasm] -> 2-tetradec-7-enoyl-sn-glycerol 3-phosphate [cytosol] | several | - | - | -
2-Acyl-sn-glycero-3-phosphatidate (n-C16:0) transporter via facilitated diffusion (periplasm) | 2-hexadecanoyl-sn-glycerol 3-phosphate [periplasm] -> 2-hexadecanoyl-sn-glycerol 3-phosphate [cytosol] | several | - | - | -
2-Acyl-sn-glycero-3-phosphatidate (n-C16:1) transporter via facilitated diffusion (periplasm) | 2-hexadec-9-enoyl-sn-glycerol 3-phosphate [periplasm] -> 2-hexadec-9-enoyl-sn-glycerol 3-phosphate [cytosol] | several | - | - | -
2-Acyl-sn-glycero-3-phosphatidate (n-C18:0) transporter via facilitated diffusion (periplasm) | 2-octadecanoyl-sn-glycerol 3-phosphate [periplasm] -> 2-octadecanoyl-sn-glycerol 3-phosphate [cytosol] | several | - | - | -
2-Acyl-sn-glycero-3-phosphatidate (n-C18:1) transporter via facilitated diffusion (periplasm) | 2-octadec-11-enoyl-sn-glycerol 3-phosphate [periplasm] -> 2-octadec-11-enoyl-sn-glycerol 3-phosphate [cytosol] | several | - | - | -
2-Acyl-sn-glycero-3-phosphoethanolamine (n-C12:0) transporter via facilitated diffusion (periplasm) | 2-Acyl-sn-glycero-3-phosphoethanolamine (n-C12:0) [periplasm] -> 2-Acyl-sn-glycero-3-phosphoethanolamine (n-C12:0) [cytosol] | several | - | - | -
2-Acyl-sn-glycero-3-phosphoethanolamine (n-C14:0) transporter via facilitated diffusion (periplasm) | 2-Acyl-sn-glycero-3-phosphoethanolamine (n-C14:0) [periplasm] -> 2-Acyl-sn-glycero-3-phosphoethanolamine (n-C14:0) [cytosol] | several | - | - | -
2-Acyl-sn-glycero-3-phosphoethanolamine (n-C14:1) transporter via facilitated diffusion (periplasm) | 2-Acyl-sn-glycero-3-phosphoethanolamine (n-C14:1) [periplasm] -> 2-Acyl-sn-glycero-3-phosphoethanolamine (n-C14:1) [cytosol] | several | - | - | -
2-Acyl-sn-glycero-3-phosphoethanolamine (n-C16:0) transporter via facilitated diffusion (periplasm) | 2-Acyl-sn-glycero-3-phosphoethanolamine (n-C16:0) [periplasm] -> 2-Acyl-sn-glycero-3-phosphoethanolamine (n-C16:0) [cytosol] | several | - | - | -
2-Acyl-sn-glycero-3-phosphoethanolamine (n-C16:1) transporter via facilitated diffusion (periplasm) | 2-Acyl-sn-glycero-3-phosphoethanolamine (n-C16:1) [periplasm] -> 2-Acyl-sn-glycero-3-phosphoethanolamine (n-C16:1) [cytosol] | several | - | - | -
2-Acyl-sn-glycero-3-phosphoethanolamine (n-C18:0) transporter via facilitated diffusion (periplasm) | 2-Acyl-sn-glycero-3-phosphoethanolamine (n-C18:0) [periplasm] -> 2-Acyl-sn-glycero-3-phosphoethanolamine (n-C18:0) [cytosol] | several | - | - | -
2-Acyl-sn-glycero-3-phosphoethanolamine (n-C18:1) transporter via facilitated diffusion (periplasm) | 2-Acyl-sn-glycero-3-phosphoethanolamine (n-C18:1) [periplasm] -> 2-Acyl-sn-glycero-3-phosphoethanolamine (n-C18:1) [cytosol] | several | - | - | -
2-Acyl-sn-glycero-3-phosphoglycerol (n-C12:0) transporter via facilitated diffusion (periplasm) | 2-Acyl-sn-glycero-3-phosphoglycerol (n-C12:0) [periplasm] -> 2-Acyl-sn-glycero-3-phosphoglycerol (n-C12:0) [cytosol] | several | - | - | -
2-Acyl-sn-glycero-3-phosphoglycerol (n-C14:0) transporter via facilitated diffusion (periplasm) | 2-Acyl-sn-glycero-3-phosphoglycerol (n-C14:0) [periplasm] -> 2-Acyl-sn-glycero-3-phosphoglycerol (n-C14:0) [cytosol] | several | - | - | -
2-Acyl-sn-glycero-3-phosphoglycerol (n-C14:1) transporter via facilitated diffusion (periplasm) | 2-Acyl-sn-glycero-3-phosphoglycerol (n-C14:1) [periplasm] -> 2-Acyl-sn-glycero-3-phosphoglycerol (n-C14:1) [cytosol] | several | - | - | -
2-Acyl-sn-glycero-3-phosphoglycerol (n-C16:0) transporter via facilitated diffusion (periplasm) | 2-Acyl-sn-glycero-3-phosphoglycerol (n-C16:0) [periplasm] -> 2-Acyl-sn-glycero-3-phosphoglycerol (n-C16:0) [cytosol] | several | - | - | -
2-Acyl-sn-glycero-3-phosphoglycerol (n-C16:1) transporter via facilitated diffusion (periplasm) | 2-Acyl-sn-glycero-3-phosphoglycerol (n-C16:1) [periplasm] -> 2-Acyl-sn-glycero-3-phosphoglycerol (n-C16:1) [cytosol] | several | - | - | -
2-Acyl-sn-glycero-3-phosphoglycerol (n-C18:0) transporter via facilitated diffusion (periplasm) | 2-Acyl-sn-glycero-3-phosphoglycerol (n-C18:0) [periplasm] -> 2-Acyl-sn-glycero-3-phosphoglycerol (n-C18:0) [cytosol] | several | - | - | -
2-Acyl-sn-glycero-3-phosphoglycerol (n-C18:1) transporter via facilitated diffusion (periplasm) | 2-Acyl-sn-glycero-3-phosphoglycerol (n-C18:1) [periplasm] -> 2-Acyl-sn-glycero-3-phosphoglycerol (n-C18:1) [cytosol] | several | - | - | -
2DHGLCNkt tpp | H+ [periplasm] + 2-Dehydro-D-gluconate [periplasm] -> H+ [cytosol] + 2-Dehydro-D-gluconate [cytosol] | several | - | - | -
4-hydroxybenzoaldehyde transport in via proton symport  (periplasm) | H+ [periplasm] + 4-Hydroxybenzaldehyde [periplasm] -> H+ [cytosol] + 4-Hydroxybenzaldehyde [cytosol] | several | - | - | -
4 hydroxyphenylacetate transport in via proton symport periplasm | H+ [periplasm] + 4-Hydroxyphenylacetate [periplasm] -> H+ [cytosol] + 4-Hydroxyphenylacetate [cytosol] | several | - | WP_065915564.1 or WP_065920533.1 | -
Acetate reversible transport via proton symport (periplasm) | Acetate [periplasm] + H+ [periplasm] <-> Acetate [cytosol] + H+ [cytosol] | several | - | WP_065915433.1 or WP_065916913.1 or WP_065920570.1 | -
Na+/Acetate symport (periplasm) | Acetate [periplasm] + Sodium [periplasm] <-> Acetate [cytosol] + Sodium [cytosol] | several | - | WP_065915433.1 or WP_065920570.1 | -
Adenine transport via proton symport (reversible) (periplasm) | Adenine [periplasm] + H+ [periplasm] <-> Adenine [cytosol] + H+ [cytosol] | several | - | WP_065921369.1 | -
D-alanyl-D-alanine (DalaDala) transport via ABC system (periplasm) | ATP [cytosol] + H2O [cytosol] + D-Alanyl-D-alanine [periplasm] -> ADP [cytosol] + D-Alanyl-D-alanine [cytosol] + H+ [cytosol] + Phosphate [cytosol] | several | - | (WP_065914788.1 and WP_065914789.1 and WP_065915305.1 and WP_065915306.1 and WP_065918177.1) or (WP_065914788.1 and WP_065915303.1 and WP_065915305.1 and WP_065915306.1 and WP_065918906.1) | -
L-asparagine reversible transport via proton symport (periplasm) | L-Asparagine [periplasm] + H+ [periplasm] <-> L-Asparagine [cytosol] + H+ [cytosol] | several | - | WP_065917552.1 | -
Arsenite transporter via sodium antiport (periplasm) | Arsenite [cytosol] + Sodium [periplasm] -> Sodium [cytosol] + Arsenite [periplasm] | several | - | WP_065917986.1 | -
Arsenite efflux via ATP hydrolysis (periplasm) | Arsenite [cytosol] + ATP [cytosol] + H2O [cytosol] -> ADP [cytosol] + H+ [cytosol] + Phosphate [cytosol] + Arsenite [periplasm] | several | 3.6.3.16 | WP_065921699.1 | -
Aspartate transport via proton symport (2 H) (periplasm) | L-Aspartate [periplasm] + 2 H+ [periplasm] -> L-Aspartate [cytosol] + 2 H+ [cytosol] | several | - | WP_065916913.1 | -
Butanesulfonate transport via ABC system (periplasm) | ATP [cytosol] + H2O [cytosol] + Butanesulfonate [periplasm] -> ADP [cytosol] + Butanesulfonate [cytosol] + H+ [cytosol] + Phosphate [cytosol] | several | - | (WP_065913803.1 and WP_065913805.1 and WP_065919675.1) or (WP_065915684.1 and WP_065915685.1 and WP_065917962.1) or (WP_065915684.1 and WP_065915685.1 and WP_065921100.1) or (WP_065915684.1 and WP_065921100.1 and WP_083268150.1) or (WP_065917964.1 and WP_065918811.1 and WP_065918812.1) or (WP_065918811.1 and WP_065918812.1 and WP_065918813.1) or (WP_065918811.1 and WP_065918812.1 and WP_083268935.1) or (WP_065918811.1 and WP_083268535.1 and WP_083268935.1) | -
Butyrate transport via proton symport, reversible (periplasm) | Butyrate (n-C4:0) [periplasm] + H+ [periplasm] <-> Butyrate (n-C4:0) [cytosol] + H+ [cytosol] | several | - | WP_065915433.1 or WP_065920570.1 | -
Butyrate transport via sodium symport (periplasm) | Butyrate (n-C4:0) [periplasm] + Sodium [periplasm] -> Butyrate (n-C4:0) [cytosol] + Sodium [cytosol] | several | - | WP_065915433.1 or WP_065920570.1 | -
Benzoate transport in via proton symport (periplasm) | H+ [periplasm] + Benzoate [periplasm] -> H+ [cytosol] + Benzoate [cytosol] | several | - | WP_065916913.1 or WP_083268062.1 | -
Cellobiose transport via PEPPyr PTS | Phosphoenolpyruvate [cytosol] + Cellobiose [extracellular space] -> Pyruvate [cytosol] + 6pgg c [cytosol] | several | - | - | -
Pyruvate reversible transport via proton symport (periplasm) | H+ [periplasm] + Pyruvate [periplasm] <-> H+ [cytosol] + Pyruvate [cytosol] | several | - | WP_065915433.1 or WP_065920570.1 | -
L-Cysteinylglycine (Cys-Gly) transport via ABC system (periplasm) | ATP [cytosol] + H2O [cytosol] + Cys-Gly [periplasm] -> ADP [cytosol] + Cys-Gly [cytosol] + H+ [cytosol] + Phosphate [cytosol] | several | - | (WP_065914788.1 and WP_065914789.1 and WP_065915305.1 and WP_065915306.1 and WP_065918177.1) or (WP_065914788.1 and WP_065915303.1 and WP_065915305.1 and WP_065915306.1 and WP_065918906.1) | -
Choline transport via ABC system (periplasm) | ATP [cytosol] + H2O [cytosol] + Choline [periplasm] -> ADP [cytosol] + Choline [cytosol] + H+ [cytosol] + Phosphate [cytosol] | several | - | (WP_065914252.1 and WP_065918399.1 and WP_065918400.1) or (WP_065914252.1 and WP_065918399.1 and WP_083268299.1) | -
L-carnitine transport via ABC system (periplasm) | ATP [cytosol] + H2O [cytosol] + L-Carnitine [periplasm] -> ADP [cytosol] + L-Carnitine [cytosol] + H+ [cytosol] + Phosphate [cytosol] | several | - | (WP_065914252.1 and WP_065918399.1 and WP_065918400.1) or (WP_065914252.1 and WP_065918399.1 and WP_083268299.1) | -
L-carnitine outward transport (H+ antiport) | L-Carnitine [periplasm] + H+ [periplasm] <-> L-Carnitine [cytosol] + H+ [cytosol] | several | - | - | -
D-alanine transport in via proton symport (periplasm) | D-Alanine [periplasm] + H+ [periplasm] -> D-Alanine [cytosol] + H+ [cytosol] | several | - | - | -
Fatty-acid--CoA ligase (isobutanoate transport via vectoral Co-A coupling) | ATP [cytosol] + CoA [cytosol] + H+ [periplasm] + Isobutyrate [periplasm] -> AMP [cytosol] + H+ [cytosol] + Diphosphate [cytosol] + Isobutyryl-CoA [cytosol] | several | - | WP_065917402.1 | -
Fatty-acid--CoA ligase (butanoate transport via vectoral Co-A coupling) | ATP [cytosol] + CoA [cytosol] + Butyrate (n-C4:0) [periplasm] + H+ [periplasm] -> AMP [cytosol] + Butanoyl-CoA [cytosol] + H+ [cytosol] + Diphosphate [cytosol] | several | - | WP_065917402.1 | -
Iron (II) transport via ABC system (GTP) (periplasm) | GTP [cytosol] + H2O [cytosol] + Fe2+ [periplasm] -> Fe2+ [cytosol] + GDP [cytosol] + H+ [cytosol] + Phosphate [cytosol] | several | - | WP_065913772.1 | -
Iron (III) transport via ABC system (GTP) (periplasm) | GTP [cytosol] + H2O [cytosol] + Fe3+ [periplasm] -> Fe3+ [cytosol] + GDP [cytosol] + H+ [cytosol] + Phosphate [cytosol] | several | - | WP_065913772.1 | -
Enterochelin transport2 via ABC system periplasm | ATP [cytosol] + Enterochelin [cytosol] + H2O [cytosol] -> ADP [cytosol] + H+ [cytosol] + Phosphate [cytosol] + Enterochelin [periplasm] | several | - | WP_065914985.1 | -
Enterochelin transport (secretion) | Enterochelin [cytosol] + H+ [periplasm] -> H+ [cytosol] + Enterochelin [periplasm] | several | - | WP_083268769.1 | -
Fructose transport via PEP:Pyr PTS (f6p generating) (periplasm) | Phosphoenolpyruvate [cytosol] + D-Fructose [periplasm] -> D-Fructose 6-phosphate [cytosol] + Pyruvate [cytosol] | several | - | - | -
Fumarate transport via proton symport (2 H) (periplasm) | Fumarate [periplasm] + 2 H+ [periplasm] -> Fumarate [cytosol] + 2 H+ [cytosol] | several | - | WP_065916913.1 | -
Sn-glycerol-3-phosphoethanolamine transport via ABC system (periplasm) | ATP [cytosol] + H2O [cytosol] + Sn-Glycero-3-phosphoethanolamine [periplasm] -> ADP [cytosol] + Sn-Glycero-3-phosphoethanolamine [cytosol] + H+ [cytosol] + Phosphate [cytosol] | several | - | (WP_065915140.1 and WP_065916937.1 and WP_065919468.1 and WP_083268906.1) or (WP_065916937.1 and WP_065919468.1 and WP_065920338.1 and WP_083268906.1) | -
Sn-glycerol-3-phosphoglycerol transport via ABC system (periplasm) | ATP [cytosol] + H2O [cytosol] + Glycerophosphoglycerol [periplasm] -> ADP [cytosol] + Glycerophosphoglycerol [cytosol] + H+ [cytosol] + Phosphate [cytosol] | several | - | (WP_065915140.1 and WP_065916937.1 and WP_065919468.1 and WP_083268906.1) or (WP_065916937.1 and WP_065919468.1 and WP_065920338.1 and WP_083268906.1) | -
D-galactose transport via ABC system (periplasm) | ATP [cytosol] + H2O [cytosol] + D-Galactose [periplasm] -> ADP [cytosol] + D-Galactose [cytosol] + H+ [cytosol] + Phosphate [cytosol] | several | 3.6.3.17 | WP_065919507.1 and WP_065919508.1 and WP_065919509.1 and WP_065919510.1 | -
D-gluconate transport via proton symport, reversible (periplasm) | D-Gluconate [periplasm] + H+ [periplasm] <-> D-Gluconate [cytosol] + H+ [cytosol] | several | - | WP_065917092.1 | -
D-glucuronate transport via proton symport, reversible (periplasm) | D-Glucuronate [periplasm] + H+ [periplasm] <-> D-Glucuronate [cytosol] + H+ [cytosol] | several | - | WP_065917028.1 | -
L-glutamine transport via ABC system (periplasm) | ATP [cytosol] + H2O [cytosol] + L-Glutamine [periplasm] -> ADP [cytosol] + L-Glutamine [cytosol] + H+ [cytosol] + Phosphate [cytosol] | several | 3.6.3.21 | WP_065915596.1 and WP_083268506.1 | -
Na+/glutamate symport (periplasm) | L-Glutamate [periplasm] + Sodium [periplasm] -> L-Glutamate [cytosol] + Sodium [cytosol] | several | - | - | -
Sn-Glycerol 3-phosphate transport via ABC system (periplasm) | ATP [cytosol] + H2O [cytosol] + Glycerol 3-phosphate [periplasm] -> ADP [cytosol] + Glycerol 3-phosphate [cytosol] + H+ [cytosol] + Phosphate [cytosol] | several | 3.6.3.20 | (WP_065915140.1 and WP_065916937.1 and WP_065919468.1 and WP_083268906.1) or (WP_065916937.1 and WP_065919468.1 and WP_065920338.1 and WP_083268906.1) | -
Glycerol transport via channel (periplasm) | Glycerol [cytosol] <-> Glycerol [periplasm] | several | - | none (spontaneous) | -
H2O transport via diffusion (periplasm) | H2O [periplasm] <-> H2O [cytosol] | several | - | none (spontaneous) | -
Hexanoate transport via proton symport, reversible (periplasm) | H+ [periplasm] + Hexanoate (n-C6:0) [periplasm] <-> H+ [cytosol] + Hexanoate (n-C6:0) [cytosol] | several | - | - | -
L-histidine transport via ABC system (periplasm) | ATP [cytosol] + H2O [cytosol] + L-Histidine [periplasm] -> ADP [cytosol] + H+ [cytosol] + L-Histidine [cytosol] + Phosphate [cytosol] | several | 3.6.3.21 | WP_065915596.1 and WP_083268506.1 | -
L-histidine reversible transport via proton symport (periplasm) | H+ [periplasm] + L-Histidine [periplasm] <-> H+ [cytosol] + L-Histidine [cytosol] | several | - | - | -
Na+/myo-inositol symporter (periplasm) | Myo-Inositol [periplasm] + Sodium [periplasm] -> Myo-Inositol [cytosol] + Sodium [cytosol] | several | - | WP_065916494.1 | -
Isethionate transport via ABC system (periplasm) | ATP [cytosol] + H2O [cytosol] + Isethionic acid [periplasm] -> ADP [cytosol] + H+ [cytosol] + Isethionic acid [cytosol] + Phosphate [cytosol] | several | - | (WP_065913803.1 and WP_065913805.1 and WP_065919675.1) or (WP_065915684.1 and WP_065915685.1 and WP_065917962.1) or (WP_065915684.1 and WP_065915685.1 and WP_065921100.1) or (WP_065915684.1 and WP_065921100.1 and WP_083268150.1) or (WP_065917964.1 and WP_065918811.1 and WP_065918812.1) or (WP_065918811.1 and WP_065918812.1 and WP_065918813.1) or (WP_065918811.1 and WP_065918812.1 and WP_083268935.1) or (WP_065918811.1 and WP_083268535.1 and WP_083268935.1) | -
Lactose transport via proton aniport (periplasm) | Lactose [cytosol] + H+ [periplasm] -> H+ [cytosol] + Lactose [periplasm] | several | - | WP_065920288.1 or WP_065921866.1 | -
L-leucine transport via ABC system (periplasm) | ATP [cytosol] + H2O [cytosol] + L-Leucine [periplasm] -> ADP [cytosol] + H+ [cytosol] + L-Leucine [cytosol] + Phosphate [cytosol] | several | - | WP_065917188.1 and WP_065917193.1 and WP_065921306.1 and WP_083268857.1 | -
Malate transport via proton symport (2 H) (periplasm) | 2 H+ [periplasm] + L-Malate [periplasm] -> 2 H+ [cytosol] + L-Malate [cytosol] | several | - | WP_065916913.1 | -
Melibiose transport in via antiport (periplasm) | Melibiose [cytosol] + H+ [periplasm] -> H+ [cytosol] + Melibiose [periplasm] | several | - | WP_065920288.1 | -
Manganese (Mn+2) transport in via proton symport (periplasm) | H+ [periplasm] + Mn2+ [periplasm] -> H+ [cytosol] + Mn2+ [cytosol] | several | - | WP_065915006.1 or WP_065919961.1 | -
Methanesulfonate transport via ABC system (periplasm) | ATP [cytosol] + H2O [cytosol] + Methanesulfonate [periplasm] -> ADP [cytosol] + H+ [cytosol] + Methanesulfonate [cytosol] + Phosphate [cytosol] | several | - | (WP_065913803.1 and WP_065913805.1 and WP_065919675.1) or (WP_065915684.1 and WP_065915685.1 and WP_065917962.1) or (WP_065915684.1 and WP_065915685.1 and WP_065921100.1) or (WP_065915684.1 and WP_065921100.1 and WP_083268150.1) or (WP_065918811.1 and WP_083268535.1 and WP_083268935.1) | -
Oxaloacetate transport via proton symport 2 H  periplasm | 2 H+ [periplasm] + Oxaloacetate [periplasm] -> 2 H+ [cytosol] + Oxaloacetate [cytosol] | several | - | WP_065913268.1 or WP_065916913.1 | -
Orotate transport via proton symport (2 H) (periplasm) | 2 H+ [periplasm] + Orotate [periplasm] -> 2 H+ [cytosol] + Orotate [cytosol] | several | - | WP_065916913.1 | -
Phosphatidate transport via ABC system (n-C12:0, periplasm) | ATP [cytosol] + H2O [cytosol] + 1,2-didodecanoyl-sn-glycerol 3-phosphate [cytosol] -> ADP [cytosol] + H+ [cytosol] + Phosphate [cytosol] + 1,2-didodecanoyl-sn-glycerol 3-phosphate [periplasm] | several | - | WP_065916741.1 or WP_065917644.1 | -
Phosphatidate transport via ABC system (n-C14:0, periplasm) | ATP [cytosol] + H2O [cytosol] + 1,2-ditetradecanoyl-sn-glycerol 3-phosphate [cytosol] -> ADP [cytosol] + H+ [cytosol] + Phosphate [cytosol] + 1,2-ditetradecanoyl-sn-glycerol 3-phosphate [periplasm] | several | - | WP_065916741.1 or WP_065917644.1 | -
Phosphatidate transport via ABC system (n-C14:1, periplasm) | ATP [cytosol] + H2O [cytosol] + 1,2-ditetradec-7-enoyl-sn-glycerol 3-phosphate [cytosol] -> ADP [cytosol] + H+ [cytosol] + Phosphate [cytosol] + 1,2-ditetradec-7-enoyl-sn-glycerol 3-phosphate [periplasm] | several | - | WP_065916741.1 or WP_065917644.1 | -
Phosphatidate transport via ABC system (n-C16:0, periplasm) | ATP [cytosol] + H2O [cytosol] + 1,2-dihexadecanoyl-sn-glycerol 3-phosphate [cytosol] -> ADP [cytosol] + H+ [cytosol] + Phosphate [cytosol] + 1,2-dihexadecanoyl-sn-glycerol 3-phosphate [periplasm] | several | - | WP_065916741.1 or WP_065917644.1 | -
Phosphatidate transport via ABC system (n-C16:1, periplasm) | ATP [cytosol] + H2O [cytosol] + 1,2-dihexadec-9-enoyl-sn-glycerol 3-phosphate [cytosol] -> ADP [cytosol] + H+ [cytosol] + Phosphate [cytosol] + 1,2-dihexadec-9-enoyl-sn-glycerol 3-phosphate [periplasm] | several | - | WP_065916741.1 or WP_065917644.1 | -
Phosphatidate transport via ABC system (n-C18:0, periplasm) | ATP [cytosol] + H2O [cytosol] + 1,2-dioctadecanoyl-sn-glycerol 3-phosphate [cytosol] -> ADP [cytosol] + H+ [cytosol] + Phosphate [cytosol] + 1,2-dioctadecanoyl-sn-glycerol 3-phosphate [periplasm] | several | - | WP_065916741.1 or WP_065917644.1 | -
Phosphatidate transport via ABC system (n-C18:1, periplasm) | ATP [cytosol] + H2O [cytosol] + 1,2-dioctadec-11-enoyl-sn-glycerol 3-phosphate [cytosol] -> ADP [cytosol] + H+ [cytosol] + Phosphate [cytosol] + 1,2-dioctadec-11-enoyl-sn-glycerol 3-phosphate [periplasm] | several | - | WP_065916741.1 or WP_065917644.1 | -
Phenylacetic acid transport via sodium symport MSF | Sodium [periplasm] + Phenylacetic acid [periplasm] <-> Sodium [cytosol] + Phenylacetic acid [cytosol] | several | - | - | -
Phosphatidylethanolamine transport via ABC system (n-C12:0, periplasm) | ATP [cytosol] + H2O [cytosol] + Phosphatidylethanolamine (didodecanoyl, n-C12:0) [cytosol] -> ADP [cytosol] + H+ [cytosol] + Phosphate [cytosol] + Phosphatidylethanolamine (didodecanoyl, n-C12:0) [periplasm] | several | - | WP_065916741.1 or WP_065917644.1 | -
Phosphatidylethanolamine transport via ABC system (n-C14:0, periplasm) | ATP [cytosol] + H2O [cytosol] + Phosphatidylethanolamine (ditetradecanoyl, n-C14:0) [cytosol] -> ADP [cytosol] + H+ [cytosol] + Phosphate [cytosol] + Phosphatidylethanolamine (ditetradecanoyl, n-C14:0) [periplasm] | several | - | WP_065916741.1 or WP_065917644.1 | -
Phosphatidylethanolamine transport via ABC system (n-C14:1, periplasm) | ATP [cytosol] + H2O [cytosol] + Phosphatidylethanolamine (ditetradec-7-enoyl, n-C14:1) [cytosol] -> ADP [cytosol] + H+ [cytosol] + Phosphate [cytosol] + Phosphatidylethanolamine (ditetradec-7-enoyl, n-C14:1) [periplasm] | several | - | WP_065916741.1 or WP_065917644.1 | -
Phosphatidylethanolamine transport via ABC system (n-C16:0, periplasm) | ATP [cytosol] + H2O [cytosol] + Phosphatidylethanolamine (dihexadecanoyl, n-C16:0) [cytosol] -> ADP [cytosol] + H+ [cytosol] + Phosphate [cytosol] + Phosphatidylethanolamine (dihexadecanoyl, n-C16:0) [periplasm] | several | - | WP_065916741.1 or WP_065917644.1 | -
Phosphatidylethanolamine transport via ABC system (n-C16:1, periplasm) | ATP [cytosol] + H2O [cytosol] + Phosphatidylethanolamine (dihexadec-9enoyl, n-C16:1) [cytosol] -> ADP [cytosol] + H+ [cytosol] + Phosphate [cytosol] + Phosphatidylethanolamine (dihexadec-9enoyl, n-C16:1) [periplasm] | several | - | WP_065916741.1 or WP_065917644.1 | -
Phosphatidylethanolamine transport via ABC system (n-C18:0, periplasm) | ATP [cytosol] + H2O [cytosol] + Phosphatidylethanolamine (dioctadecanoyl, n-C18:0) [cytosol] -> ADP [cytosol] + H+ [cytosol] + Phosphate [cytosol] + Phosphatidylethanolamine (dioctadecanoyl, n-C18:0) [periplasm] | several | - | WP_065916741.1 or WP_065917644.1 | -
Phosphatidylethanolamine transport via ABC system (n-C18:1, periplasm) | ATP [cytosol] + H2O [cytosol] + Phosphatidylethanolamine (dioctadec-11-enoyl, n-C18:1) [cytosol] -> ADP [cytosol] + H+ [cytosol] + Phosphate [cytosol] + Phosphatidylethanolamine (dioctadec-11-enoyl, n-C18:1) [periplasm] | several | - | WP_065916741.1 or WP_065917644.1 | -
Phosphatidylglycerol transport via ABC system (n-C12:0, periplasm) | ATP [cytosol] + H2O [cytosol] + Phosphatidylglycerol (didodecanoyl, n-C12:0) [cytosol] -> ADP [cytosol] + H+ [cytosol] + Phosphate [cytosol] + Phosphatidylglycerol (didodecanoyl, n-C12:0) [periplasm] | several | - | WP_065916741.1 or WP_065917644.1 | -
Phosphatidylglycerol transport via ABC system (n-C14:0, periplasm) | ATP [cytosol] + H2O [cytosol] + Phosphatidylglycerol (ditetradecanoyl, n-C14:0) [cytosol] -> ADP [cytosol] + H+ [cytosol] + Phosphate [cytosol] + Phosphatidylglycerol (ditetradecanoyl, n-C14:0) [periplasm] | several | - | WP_065916741.1 or WP_065917644.1 | -
Phosphatidylglycerol transport via ABC system (n-C14:1, periplasm) | ATP [cytosol] + H2O [cytosol] + Phosphatidylglycerol (ditetradec-7-enoyl, n-C14:1) [cytosol] -> ADP [cytosol] + H+ [cytosol] + Phosphate [cytosol] + Phosphatidylglycerol (ditetradec-7-enoyl, n-C14:1) [periplasm] | several | - | WP_065916741.1 or WP_065917644.1 | -
Phosphatidylglycerol transport via ABC system (n-C16:0, periplasm) | ATP [cytosol] + H2O [cytosol] + Phosphatidylglycerol (dihexadecanoyl, n-C16:0) [cytosol] -> ADP [cytosol] + H+ [cytosol] + Phosphate [cytosol] + Phosphatidylglycerol (dihexadecanoyl, n-C16:0) [periplasm] | several | - | WP_065916741.1 or WP_065917644.1 | -
Phosphatidylglycerol transport via ABC system (n-C16:1, periplasm) | ATP [cytosol] + H2O [cytosol] + Phosphatidylglycerol (dihexadec-9-enoyl, n-C16:1) [cytosol] -> ADP [cytosol] + H+ [cytosol] + Phosphate [cytosol] + Phosphatidylglycerol (dihexadec-9-enoyl, n-C16:1) [periplasm] | several | - | WP_065916741.1 or WP_065917644.1 | -
Phosphatidylglycerol transport via ABC system (n-C18:0, periplasm) | ATP [cytosol] + H2O [cytosol] + Phosphatidylglycerol (dioctadecanoyl, n-C18:0) [cytosol] -> ADP [cytosol] + H+ [cytosol] + Phosphate [cytosol] + Phosphatidylglycerol (dioctadecanoyl, n-C18:0) [periplasm] | several | - | WP_065916741.1 or WP_065917644.1 | -
Phosphatidylglycerol transport via ABC system (n-C18:1, periplasm) | ATP [cytosol] + H2O [cytosol] + Phosphatidylglycerol (dioctadec-11-enoyl, n-C18:1) [cytosol] -> ADP [cytosol] + H+ [cytosol] + Phosphate [cytosol] + Phosphatidylglycerol (dioctadec-11-enoyl, n-C18:1) [periplasm] | several | - | WP_065916741.1 or WP_065917644.1 | -
Phosphatidylglycerophosphate transport via ABC system (n-C12:0, periplasm) | ATP [cytosol] + H2O [cytosol] + Phosphatidylglycerophosphate (didodecanoyl, n-C12:0) [cytosol] -> ADP [cytosol] + H+ [cytosol] + Phosphate [cytosol] + Phosphatidylglycerophosphate (didodecanoyl, n-C12:0) [periplasm] | several | - | WP_065916741.1 or WP_065917644.1 | -
Phosphatidylglycerophosphate transport via ABC system (n-C14:0, periplasm) | ATP [cytosol] + H2O [cytosol] + Phosphatidylglycerophosphate (ditetradecanoyl, n-C14:0) [cytosol] -> ADP [cytosol] + H+ [cytosol] + Phosphate [cytosol] + Phosphatidylglycerophosphate (ditetradecanoyl, n-C14:0) [periplasm] | several | - | WP_065916741.1 or WP_065917644.1 | -
Phosphatidylglycerophosphate transport via ABC system (n-C14:1, periplasm) | ATP [cytosol] + H2O [cytosol] + Phosphatidylglycerophosphate (ditetradec-7-enoyl, n-C14:1) [cytosol] -> ADP [cytosol] + H+ [cytosol] + Phosphate [cytosol] + Phosphatidylglycerophosphate (ditetradec-7-enoyl, n-C14:1) [periplasm] | several | - | WP_065916741.1 or WP_065917644.1 | -
Phosphatidylglycerophosphate transport via ABC system (n-C16:0, periplasm) | ATP [cytosol] + H2O [cytosol] + Phosphatidylglycerophosphate (dihexadecanoyl, n-C16:0) [cytosol] -> ADP [cytosol] + H+ [cytosol] + Phosphate [cytosol] + Phosphatidylglycerophosphate (dihexadecanoyl, n-C16:0) [periplasm] | several | - | WP_065916741.1 or WP_065917644.1 | -
Phosphatidylglycerophosphate transport via ABC system (n-C16:1, periplasm) | ATP [cytosol] + H2O [cytosol] + Phosphatidylglycerophosphate (dihexadec-9-enoyl, n-C16:1) [cytosol] -> ADP [cytosol] + H+ [cytosol] + Phosphate [cytosol] + Phosphatidylglycerophosphate (dihexadec-9-enoyl, n-C16:1) [periplasm] | several | - | WP_065916741.1 or WP_065917644.1 | -
Phosphatidylglycerophosphate transport via ABC system (n-C18:0, periplasm) | ATP [cytosol] + H2O [cytosol] + Phosphatidylglycerophosphate (dioctadecanoyl, n-C18:0) [cytosol] -> ADP [cytosol] + H+ [cytosol] + Phosphate [cytosol] + Phosphatidylglycerophosphate (dioctadecanoyl, n-C18:0) [periplasm] | several | - | WP_065916741.1 or WP_065917644.1 | -
Phosphatidylglycerophosphate transport via ABC system (n-C18:1, periplasm) | ATP [cytosol] + H2O [cytosol] + Phosphatidylglycerophosphate (dioctadec-11-enoyl, n-C18:1) [cytosol] -> ADP [cytosol] + H+ [cytosol] + Phosphate [cytosol] + Phosphatidylglycerophosphate (dioctadec-11-enoyl, n-C18:1) [periplasm] | several | - | WP_065916741.1 or WP_065917644.1 | -
Protoheme transport via ABC system (periplasm) | ATP [cytosol] + H2O [cytosol] + Protoheme [cytosol] -> ADP [cytosol] + H+ [cytosol] + Phosphate [cytosol] + Protoheme [periplasm] | several | 3.6.3.41 | - | -
Phosphate transport in via three Na+ symporter (periplasm) | 3 Sodium [periplasm] + Phosphate [periplasm] -> 3 Sodium [cytosol] + Phosphate [cytosol] | several | - | - | -
Inorganic diphosphatase (one proton translocation) (periplasm) | H2O [cytosol] + Diphosphate [cytosol] -> 2 Phosphate [cytosol] + H+ [periplasm] | several | 3.6.1.1 | WP_065915206.1 | -
H+/Propionate symporter (periplasm) | H+ [periplasm] + Propionate (n-C3:0) [periplasm] -> H+ [cytosol] + Propionate (n-C3:0) [cytosol] | several | - | WP_065915433.1 or WP_065920570.1 | -
Na+/Propionate symporter (periplasm) | Sodium [periplasm] + Propionate (n-C3:0) [periplasm] -> Sodium [cytosol] + Propionate (n-C3:0) [cytosol] | several | - | WP_065915433.1 or WP_065920570.1 | -
L-proline transport via ABC system (periplasm) | ATP [cytosol] + H2O [cytosol] + L-Proline [periplasm] -> ADP [cytosol] + H+ [cytosol] + Phosphate [cytosol] + L-Proline [cytosol] | several | - | (WP_065914252.1 and WP_065918399.1 and WP_065918400.1) or (WP_065914252.1 and WP_065918399.1 and WP_083268299.1) | -
L-proline reversible transport via proton symport (periplasm) | H+ [periplasm] + L-Proline [periplasm] <-> H+ [cytosol] + L-Proline [cytosol] | several | - | - | -
L-Prolinylglycine (Pro-Gly) transport via ABC system (periplasm) | ATP [cytosol] + H2O [cytosol] + L-Prolinylglycine [periplasm] -> ADP [cytosol] + H+ [cytosol] + Phosphate [cytosol] + L-Prolinylglycine [cytosol] | several | - | (WP_065914788.1 and WP_065914789.1 and WP_065915305.1 and WP_065915306.1 and WP_065918177.1) or (WP_065914788.1 and WP_065915303.1 and WP_065915305.1 and WP_065915306.1 and WP_065918906.1) | -
Putrescine transport via ABC system (periplasm) | ATP [cytosol] + H2O [cytosol] + Putrescine [periplasm] -> ADP [cytosol] + H+ [cytosol] + Phosphate [cytosol] + Putrescine [cytosol] | several | 3.6.3.31 | WP_065917487.1 | -
Pyruvate transport via sodium symport | Sodium [periplasm] + Pyruvate [periplasm] -> Sodium [cytosol] + Pyruvate [cytosol] | several | - | WP_065915433.1 or WP_065920570.1 | -
D-ribose transport via ABC system (periplasm) | ATP [cytosol] + H2O [cytosol] + D-Ribose [periplasm] -> ADP [cytosol] + H+ [cytosol] + Phosphate [cytosol] + D-Ribose [cytosol] | several | 3.6.3.17 | WP_083268477.1 or (WP_065916521.1 and WP_065917023.1 and WP_065919449.1) or (WP_065917023.1 and WP_065918155.1 and WP_065919449.1) or (WP_065917023.1 and WP_065918995.1 and WP_065919449.1) or (WP_065917023.1 and WP_065919449.1 and WP_071812588.1) or (WP_065919507.1 and WP_065919508.1 and WP_065919509.1) or (WP_065919507.1 and WP_065919508.1 and WP_065919509.1 and WP_065919510.1) | -
Salmochelin S4 transport via ABC system periplasm | ATP [cytosol] + H2O [cytosol] + Salmochelin-S4 [cytosol] -> ADP [cytosol] + H+ [cytosol] + Phosphate [cytosol] + Salmochelin-S4 [periplasm] | several | - | WP_065914985.1 | -
Salicin transport via PEPPyr  periplasm | Phosphoenolpyruvate [cytosol] + Salicin [periplasm] -> Pyruvate [cytosol] + Salicin 6-phosphate [cytosol] | several | - | - | -
Shikimate transport in via proton symport (periplasm) | H+ [periplasm] + Shikimate [periplasm] -> H+ [cytosol] + Shikimate [cytosol] | several | - | WP_065916320.1 | -
Succinate transport via proton symport (2 H) (periplasm) | 2 H+ [periplasm] + Succinate [periplasm] -> 2 H+ [cytosol] + Succinate [cytosol] | several | - | WP_065916913.1 | -
D Tartrate facilitated transport periplasm | D-tartrate [periplasm] <-> D-tartrate [cytosol] | several | - | - | -
L-threonine efflux transport via proton antiport (periplasm) | L-Threonine [cytosol] + H+ [periplasm] -> H+ [cytosol] + L-Threonine [periplasm] | several | - | WP_065913268.1 | -
Uracil transport in via proton symport (periplasm) | H+ [periplasm] + Uracil [periplasm] -> H+ [cytosol] + Uracil [cytosol] | several | - | WP_065916817.1 | -
Vanillinproton symport transport | H+ [periplasm] + Vanillin [periplasm] <-> H+ [cytosol] + Vanillin [cytosol] | several | - | - | -
L-arabinose transport via proton symport (periplasm) | L-Arabinose [periplasm] + H+ [periplasm] <-> L-Arabinose [cytosol] + H+ [cytosol] | several | - | WP_065919665.1 | -
L-arabinose transport via proton antiport (periplasm) | L-Arabinose [cytosol] + H+ [periplasm] -> H+ [cytosol] + L-Arabinose [periplasm] | several | - | WP_065920288.1 | -
L-arginine transport via ABC system (periplasm) | ATP [cytosol] + H2O [cytosol] + L-Arginine [periplasm] -> ADP [cytosol] + L-Arginine [cytosol] + H+ [cytosol] + Phosphate [cytosol] | several | 3.6.3.21 | WP_065915596.1 and WP_083268506.1 | -
L-arginine transport out via proton antiport (cytoplasm to periplasm) | L-Arginine [cytosol] + H+ [periplasm] -> H+ [cytosol] + L-Arginine [periplasm] | several | - | WP_065921910.1 | -
Arsenate reversible transport via symport (periplasm) | H+ [periplasm] + Arsenate [periplasm] <-> Arsenate [cytosol] + H+ [cytosol] | several | - | - | -
Arsenate transporter via sodium antiport (periplasm) | Arsenate [cytosol] + Sodium [periplasm] -> Sodium [cytosol] + Arsenate [periplasm] | several | - | WP_065917986.1 | -
L-cysteine uptake via ABC system (periplasm) | ATP [cytosol] + H2O [cytosol] + L-Cysteine [periplasm] -> ADP [cytosol] + L-Cysteine [cytosol] + H+ [cytosol] + Phosphate [cytosol] | several | 3.6.3.21 | WP_065917370.1 and WP_065918264.1 and WP_083268875.1 | -
L-cysteine export via facilitated transport | L-Cysteine [cytosol] -> L-Cysteine [periplasm] | several | - | WP_065916728.1 | -
D-arabinose transport via proton symport (periplasm) | H+ [periplasm] + D Arabinose [periplasm] -> H+ [cytosol] + D Arabinose [cytosol] | several | - | WP_065919665.1 | -
D-arabinose transport via proton antiport (periplasm) | H+ [periplasm] + D Arabinose [cytosol] -> H+ [cytosol] + D Arabinose [periplasm] | several | - | WP_065915520.1 or WP_065920288.1 | -
Glutathione export via ABC system (cytoplasm to periplasm) | ATP [cytosol] + Reduced glutathione [cytosol] + H2O [cytosol] -> ADP [cytosol] + H+ [cytosol] + Phosphate [cytosol] + Reduced glutathione [periplasm] | several | - | WP_071812744.1 | -
Reduced glutathione via ABC system (periplasm) | ATP [cytosol] + H2O [cytosol] + Reduced glutathione [periplasm] -> ADP [cytosol] + Reduced glutathione [cytosol] + H+ [cytosol] + Phosphate [cytosol] | several | - | (WP_065915304.1 and WP_083268270.1 and WP_083268271.1 and WP_083268961.1) or (WP_065918177.1 and WP_065919060.1 and WP_083268270.1 and WP_083268961.1) or (WP_065918177.1 and WP_083268270.1 and WP_083268271.1 and WP_083268961.1) | -
L-lysine transport via ABC system (periplasm) | ATP [cytosol] + H2O [cytosol] + L-Lysine [periplasm] -> ADP [cytosol] + H+ [cytosol] + L-Lysine [cytosol] + Phosphate [cytosol] | several | 3.6.3.21 | WP_065915596.1 and WP_083268506.1 | -
L-lysine transport out via proton antiport (cytoplasm to periplasm) | L-Lysine [cytosol] + H+ [periplasm] -> H+ [cytosol] + L-Lysine [periplasm] | several | - | WP_065919022.1 or WP_065921910.1 | -
Spermidine transport via ABC system (periplasm) | ATP [cytosol] + H2O [cytosol] + Spermidine [periplasm] -> ADP [cytosol] + H+ [cytosol] + Phosphate [cytosol] + Spermidine [cytosol] | several | 3.6.3.31 | - | -
Spermidine transport out via proton antiport (periplasm) | Spermidine [cytosol] + H+ [periplasm] -> H+ [cytosol] + Spermidine [periplasm] | several | - | WP_065914116.1 and WP_065915637.1 | -

Subsystem: Transport, Inner Membrane